# 676727498 targets

Organism: Sisymbrium irio
Source: PlantRegMap
Method: promoter motif matches that lie in conserved elements or pass the FunTFBS conservation filter

Targets with a functional binding site (FunTFBS) (9):
676730236, 676732602, 676744336, 676746414, 676747138, 676749082, 676757880, 676760232, 676794472

Targets with a motif in a conserved element (60):
676709704, 676715064, 676720584, 676721284, 676722122, 676723104, 676723106, 676723280, 676725846, 676726618, 676726906, 676727292, 676728258, 676730130, 676733128, 676734644, 676734728, 676734780, 676738720, 676739562, 676742116, 676744108, 676746128, 676749444, 676749932,
676752834, 676753410, 676754574, 676755970, 676756822, 676757398, 676757710, 676757712, 676757754, 676758420, 676759600, 676759860, 676762020, 676762082, 676762098, 676762668, 676762890, 676763712, 676764584, 676765062, 676766142, 676767246, 676772162, 676775128, 676776098,
676781672, 676782344, 676783552, 676786282, 676788896, 676788980, 676789360, 676790486, 676791400, 676794704
